# Starch and sucrose metabolism - Aggregatibacter aphrophilus W10433
KEGG pathway aaz00500
Organism: Aggregatibacter aphrophilus W10433 (Prokaryotes > Bacteria > other Gammaproteobacteria > Aggregatibacter)
Derived from the reference map by orthology, which does not show that the pathway is active here.
Class: Metabolism > Carbohydrate metabolism

## Glycogen biosynthesis, glucose-1P => glycogen/starch (module M00854, complete in this genome)
1) D-Glucose 1-phosphate => UDP-glucose. UTP + D-Glucose 1-phosphate <=> Diphosphate + UDP-glucose (R00289, EC 2.7.7.9). Catalysed by UTP--glucose-1-phosphate uridylyltransferase: ADJ80_01680.
2) UDP-glucose => Amylose. Reaction R00292. No gene is listed for this step.
3) From the substrate of step 1: D-Glucose 1-phosphate => ADP-glucose. ATP + D-Glucose 1-phosphate <=> Diphosphate + ADP-glucose (R00948, EC 2.7.7.27). Catalysed by glucose-1-phosphate adenylyltransferase: glgC (ADJ80_07955).
4) ADP-glucose => Amylose. ADP-glucose + Amylose <=> ADP + Amylose (R02421, EC 2.4.1.21). Catalysed by starch synthase: glgA (ADJ80_07960).
5) Amylose <=> Starch (R02110, EC 2.4.1.18). Catalysed by 1,4-alpha-glucan branching enzyme: ADJ80_07945.

## Further reactions
  Starch => D-Glucose 1-phosphate. Starch + Orthophosphate <=> Amylose + D-Glucose 1-phosphate (R02111, EC 2.4.1.1). Catalysed by glycogen phosphorylase: ADJ80_08765, ADJ80_07965, ADJ80_06295; 4-alpha-glucanotransferase: ADJ80_08770, ADJ80_07940; glycogen debranching enzyme: ADJ80_07950.
  D-Glucose 6-phosphate <=> D-Fructose 6-phosphate (R00771, EC 5.3.1.9). Catalysed by glucose-6-phosphate isomerase: ADJ80_07640.
  alpha,alpha'-Trehalose 6-phosphate => D-Glucose + D-Glucose 6-phosphate. H2O + alpha,alpha'-Trehalose 6-phosphate <=> D-Glucose + D-Glucose 6-phosphate (R00837, EC 3.2.1.93). Catalysed by trehalose-6-phosphate hydrolase: ADJ80_08395.
  alpha,alpha-Trehalose => alpha,alpha'-Trehalose 6-phosphate. alpha,alpha-Trehalose + Protein N(pi)-phospho-L-histidine <=> alpha,alpha'-Trehalose 6-phosphate + Protein histidine (R02780, EC 2.7.1.201). Catalysed by sugar PTS system EIIA component: ADJ80_07355; trehalose PTS system EIIBC or EIIBCA component: ADJ80_08400.
  Starch <=> Dextrin + Maltose (R02112, EC 3.2.1.1, 3.2.1.133). Catalysed by alpha-amylase: malS (ADJ80_08685); cyclomaltodextrinase / maltogenic alpha-amylase / neopullulanase: ADJ80_08775.
  Maltose => Maltose 6'-phosphate. Protein N(pi)-phospho-L-histidine + Maltose <=> Protein histidine + Maltose 6'-phosphate (R04111, EC 2.7.1.208). Catalysed by sugar PTS system EIIA component: ADJ80_07355; maltose PTS system EIICB or EIICBA component: ADJ80_06285.
  Maltose 6'-phosphate => Maltose. Maltose 6'-phosphate + H2O <=> Maltose + Orthophosphate (R10486, EC 3.1.3.90). Catalysed by maltose 6'-phosphate phosphatase: ADJ80_06290.
  Maltose => D-Glucose + Amylose. Amylose + n D-Glucose <=> n Maltose (R05196, EC 2.4.1.25). Catalysed by 4-alpha-glucanotransferase: ADJ80_08770, ADJ80_07940.
  Cyclomaltodextrin => Maltodextrin. Cyclomaltodextrin + H2O <=> Maltodextrin (R03122, EC 3.2.1.54). Catalysed by cyclomaltodextrinase / maltogenic alpha-amylase / neopullulanase: ADJ80_08775.
  Maltodextrin => Maltose. Maltodextrin + H2O <=> Maltose (R11262, EC 3.2.1.1, 3.2.1.133). Catalysed by alpha-amylase: malS; cyclomaltodextrinase / maltogenic alpha-amylase / neopullulanase: ADJ80_08775.
  Sucrose => D-Glucose + D-Fructose. Sucrose + H2O <=> D-Fructose + D-Glucose (R00801, EC 3.2.1.26). Catalysed by beta-fructofuranosidase: ADJ80_08935.
  D-Fructose => D-Fructose 6-phosphate. ATP + D-Fructose <=> ADP + D-Fructose 6-phosphate (R00760, EC 2.7.1.4). Catalysed by fructokinase: ADJ80_08925.
  Sucrose => Sucrose 6-phosphate. Sucrose + Protein N(pi)-phospho-L-histidine <=> Sucrose 6-phosphate + Protein histidine (R00811, EC 2.7.1.211). Catalysed by sucrose PTS system EIIBCA or EIIBC component: ADJ80_10535.
  Sucrose 6-phosphate => D-Fructose + D-Glucose 6-phosphate. Sucrose 6-phosphate + H2O <=> D-Fructose + D-Glucose 6-phosphate (R03921, EC 3.2.1.26). Catalysed by beta-fructofuranosidase: ADJ80_08935.

## Modules complete in this genome
  Glycogen biosynthesis, glucose-1P => glycogen/starch (M00854)
